# Galactose metabolism - Altererythrobacter epoxidivorans
KEGG pathway aep00052
Organism: Altererythrobacter epoxidivorans (Prokaryotes > Bacteria > Alphaproteobacteria > Altererythrobacter)
Genes are placed on KEGG's reference pathway by orthology. The organism may not use every step.
Class: Metabolism > Carbohydrate metabolism

[Reactions]
UDP-alpha-D-galactose <=> UDP-glucose. UDP-glucose <=> UDP-alpha-D-galactose (R00291, EC 5.1.3.2). Catalysed by UDP-glucose 4-epimerase: AMC99_00209.
alpha-D-Glucose <=> alpha-D-Glucose 6-phosphate. ATP + alpha-D-Glucose <=> ADP + alpha-D-Glucose 6-phosphate (R01786, EC 2.7.1.2). Catalysed by glucokinase: AMC99_02036.
D-Glucose 1-phosphate <=> UDP-glucose. UTP + D-Glucose 1-phosphate <=> Diphosphate + UDP-glucose (R00289, EC 2.7.7.9). Catalysed by UTP--glucose-1-phosphate uridylyltransferase: AMC99_02397.
